Organism: Eucalyptus grandis
Source: MapMan bin assignment (PLAZA 5.0)

Genes assigned to this bin (2):
- Eucgr.E03166
- LOC104445199 (negative regulator of systemic acquired resistance SNI1)

MapMan bin: DNA damage response > homologous recombination repair (HR) > Smc5-Smc6 complex > NSE5-NSE6 subcomplex > component NSE6/SNI1
Identifier: 14.3.6.3.2
Parent bin: DNA damage response > homologous recombination repair (HR) > Smc5-Smc6 complex > NSE5-NSE6 subcomplex
